Phenylalanine metabolism - Corvus cornix (hooded crow)
KEGG pathway ccw00360
Organism: Corvus cornix (hooded crow) (Eukaryotes > Animals > Birds > Passeriformes)
Projected from a reference pathway through KEGG orthologs, so not all of it need apply to this organism.
Class: Metabolism > Amino acid metabolism

Reactions
  Phenylpyruvate <=> L-Phenylalanine. L-Phenylalanine + 2-Oxoglutarate <=> Phenylpyruvate + L-Glutamate (R00694, EC 2.6.1.1, 2.6.1.5). Catalysed by tyrosine aminotransferase: TAT (104691865); aspartate aminotransferase, cytoplasmic: GOT1 (104697906); aspartate aminotransferase, mitochondrial: GOT2 (104687524).
  Phenylpyruvate => 2-Hydroxyphenylacetate. Phenylpyruvate + Oxygen <=> 2-Hydroxyphenylacetate + CO2 (R01372, EC 1.13.11.27). Catalysed by 4-hydroxyphenylpyruvate dioxygenase: HPD (104688693).
  Phenylacetaldehyde <=> Phenylacetic acid. Phenylacetaldehyde + NAD+ + H2O <=> Phenylacetic acid + NADH + H+ (R02536, EC 1.2.1.5). Catalysed by aldehyde dehydrogenase (NAD(P)+): 104692991, 120409613.
  Phenylacetaldehyde <=> Phenylacetic acid. Phenylacetaldehyde + NADP+ + H2O <=> Phenylacetic acid + NADPH + H+ (R02537, EC 1.2.1.5). Catalysed by aldehyde dehydrogenase (NAD(P)+): 104692991, 120409613.
  Phenylpyruvate <=> 2-Hydroxy-3-phenylpropenoate (R01378, EC 5.3.2.1). Catalysed by phenylpyruvate tautomerase: 104688587, 104688767.
  L-Phenylalanine => Phenylpyruvate. L-Phenylalanine + H2O + Oxygen <=> Phenylpyruvate + Ammonia + Hydrogen peroxide (R00689, EC 1.4.3.2). Catalysed by L-amino-acid oxidase: IL4I1 (120412144).
  L-Phenylalanine => Phenethylamine. L-Phenylalanine <=> Phenethylamine + CO2 (R00699, EC 4.1.1.28). Catalysed by aromatic-L-amino-acid/L-tryptophan decarboxylase: DDC (104685862).
  Phenethylamine <=> Phenylacetaldehyde. Phenethylamine + Oxygen + H2O <=> Phenylacetaldehyde + Ammonia + Hydrogen peroxide (R02613, EC 1.4.3.21, 1.4.3.4). Catalysed by monoamine oxidase: 104686235, 104686357; primary-amine oxidase: 104697770, 120409621, 120411302.
  L-Phenylalanine => L-Tyrosine. Tetrahydrobiopterin + L-Phenylalanine + Oxygen <=> Dihydrobiopterin + L-Tyrosine + H2O (R01795, EC 1.14.16.1). Catalysed by phenylalanine-4-hydroxylase: PAH (104696231).
